FMN biosynthesis in Aptenodytes patagonicus

Class: Cofactor biosynthesis. Proteins placed by automatic annotation (unreviewed entries).

Sub-pathway: FMN from riboflavin (ATP route)
Step 1 of 1: riboflavin kinase (EC 2.7.1.26). Genes: Rfk (FQA23_0000629, A0A8J4PB99)
  riboflavin + ATP = FMN + ADP + H(+) [RHEA:14357]
